Organism: Panicum miliaceum. Proteins placed by automatic annotation (unreviewed entries).

Sub-pathway: glutaryl-CoA from L-lysine
Step 6 of 6: dihydrolipoyllysine-residue succinyltransferase (EC 2.3.1.61). Genes: C2845_PM16G06050 (A0A3L6PVF3), C2845_PM15G06520 (A0A3L6QCI6), C2845_PM12G16280 (A0A3L6QKX3)
  N(6)-[(R)-dihydrolipoyl]-L-lysyl-[protein] + succinyl-CoA = N(6)-[(R)-S(8)-succinyldihydrolipoyl]-L-lysyl-[protein] + CoA [RHEA:15213]

Not placed at a step:
Other members. Genes: C2845_PM12G29080 (A0A3L6QMY5)

Pathway: L-lysine degradation via saccharopine pathway (amino-acid degradation) in Panicum miliaceum.
